Pyrimidine metabolism - Bernardetia litoralis
KEGG pathway fli00240
Organism: Bernardetia litoralis (Prokaryotes > Bacteria > Bacteroidota > Bernardetia)
The steps and any description are KEGG's general ones. This genome's genes are matched to them by orthology.
Class: Metabolism > Nucleotide metabolism

## Pyrimidine ribonucleotide biosynthesis, UMP => UDP/UTP,CDP/CTP (module M00052, complete in this genome)
Step 1: UMP <=> UDP. ATP + UMP <=> ADP + UDP (R00158, EC 2.7.4.22). Catalysed by uridylate kinase: Fleli_0943.
Step 2: UDP <=> UTP. ATP + UDP <=> ADP + UTP (R00156, EC 2.7.4.6). Catalysed by nucleoside-diphosphate kinase: Fleli_2092.
Step 3: UTP => CTP. ATP + UTP + Ammonia <=> ADP + Orthophosphate + CTP (R00571, EC 6.3.4.2). Catalysed by CTP synthase: Fleli_2560. Alternatively: ATP + UTP + L-Glutamine + H2O <=> ADP + Orthophosphate + CTP + L-Glutamate (R00573, EC 6.3.4.2). Catalysed by CTP synthase: Fleli_2560.
Step 4: CTP <=> CDP. ATP + CDP <=> ADP + CTP (R00570, EC 2.7.4.6). Catalysed by nucleoside-diphosphate kinase: Fleli_2092.

## Deoxyribonucleotide biosynthesis, ADP/GDP/CDP/UDP => dATP/dGTP/dCTP/dUTP (module M00053, complete in this genome)
Step 1: ADP => dADP. dADP + Thioredoxin disulfide + H2O <=> Thioredoxin + ADP (R02017, EC 1.17.4.1). Catalysed by ribonucleoside-diphosphate reductase alpha chain: Fleli_1593; ribonucleoside-diphosphate reductase beta chain: Fleli_2243.
Step 2: dADP => dATP. ATP + dADP <=> ADP + dATP (R01137, EC 2.7.4.6). Catalysed by nucleoside-diphosphate kinase: Fleli_2092.
Step 3: New starting compound: GDP => dGDP. dGDP + Thioredoxin disulfide + H2O <=> GDP + Thioredoxin (R02019, EC 1.17.4.1). Catalysed by ribonucleoside-diphosphate reductase alpha chain: Fleli_1593; ribonucleoside-diphosphate reductase beta chain: Fleli_2243.
Step 4: dGDP => dGTP. ATP + dGDP <=> ADP + dGTP (R01857, EC 2.7.4.6). Catalysed by nucleoside-diphosphate kinase: Fleli_2092.
Step 5: New starting compound: CDP => dCDP. dCDP + Thioredoxin disulfide + H2O <=> Thioredoxin + CDP (R02024, EC 1.17.4.1). Catalysed by ribonucleoside-diphosphate reductase alpha chain: Fleli_1593; ribonucleoside-diphosphate reductase beta chain: Fleli_2243.
Step 6: dCDP <=> dCTP. ATP + dCDP <=> ADP + dCTP (R02326, EC 2.7.4.6). Catalysed by nucleoside-diphosphate kinase: Fleli_2092.
Step 7: New starting compound: UDP => dUDP. dUDP + Thioredoxin disulfide + H2O <=> Thioredoxin + UDP (R02018, EC 1.17.4.1). Catalysed by ribonucleoside-diphosphate reductase alpha chain: Fleli_1593; ribonucleoside-diphosphate reductase beta chain: Fleli_2243.
Step 8: dUDP <=> dUTP. ATP + dUDP <=> ADP + dUTP (R02331, EC 2.7.4.6). Catalysed by nucleoside-diphosphate kinase: Fleli_2092.

## De novo pyrimidine biosynthesis, glutamine (+ PRPP) => UMP (module M00051, partly present)
Step 1: L-Glutamine => Carbamoyl phosphate. 2 ATP + L-Glutamine + HCO3- + H2O <=> 2 ADP + Orthophosphate + L-Glutamate + Carbamoyl phosphate (R00575, EC 6.3.5.5). Catalysed by carbamoyl-phosphate synthase large subunit: Fleli_1526; carbamoyl-phosphate synthase small subunit: Fleli_2922.
Step 2: Carbamoyl phosphate => N-Carbamoyl-L-aspartate. Carbamoyl phosphate + L-Aspartate <=> Orthophosphate + N-Carbamoyl-L-aspartate (R01397, EC 2.1.3.2). Catalysed by aspartate carbamoyltransferase catalytic subunit: Fleli_2881.
Step 3: N-Carbamoyl-L-aspartate <=> (S)-Dihydroorotate. (S)-Dihydroorotate + H2O <=> N-Carbamoyl-L-aspartate (R01993, EC 3.5.2.3). Catalysed by dihydroorotase: Fleli_1079, Fleli_3896.
Step 4: (S)-Dihydroorotate <=> Orotate. (S)-Dihydroorotate + Quinone <=> Orotate + Hydroquinone (R01868, EC 1.3.5.2). Catalysed by dihydroorotate dehydrogenase: Fleli_0053.
Step 5: Orotate + 5-Phospho-alpha-D-ribose 1-diphosphate <=> Orotidine 5'-phosphate. Orotidine 5'-phosphate + Diphosphate <=> Orotate + 5-Phospho-alpha-D-ribose 1-diphosphate (R01870, EC 2.4.2.10). Catalysed by orotate phosphoribosyltransferase: Fleli_3265.
Step 6: Orotidine 5'-phosphate => UMP. Orotidine 5'-phosphate <=> UMP + CO2 (R00965, EC 4.1.1.23). Catalysed by orotidine-5'-phosphate decarboxylase: Fleli_1280.

## Pyrimidine deoxyribonucleotide biosynthesis, UDP => dTTP (module M00938, partly present)
Step 1: UDP => dUDP. Reaction R02018 (Fleli_1593, Fleli_2243), as in step 7 of module M00053.
Step 2: dUDP <=> dUTP. Reaction R02331 (Fleli_2092), as in step 8 of module M00053.
Step 3: dUTP => dUMP. dUTP + H2O <=> dUMP + Diphosphate (R02100, EC 3.6.1.23). Catalysed by dUTP diphosphatase: Fleli_1206.
Step 4: dUMP => dTMP. dUMP + 5,10-Methylenetetrahydrofolate <=> Dihydrofolate + dTMP (R02101, EC 2.1.1.45). Catalysed by thymidylate synthase: Fleli_4000.
Step 5: dTMP => dTDP. Reaction R02094. No gene is listed for this step.
Step 6: dTDP <=> dTTP. ATP + dTDP <=> ADP + dTTP (R02093, EC 2.7.4.6). Catalysed by nucleoside-diphosphate kinase: Fleli_2092.

## Further reactions
3-Oxopropanoate => 3-Hydroxypropanoate. 3-Hydroxypropanoate + NADP+ <=> 3-Oxopropanoate + NADPH + H+ (R09289, EC 1.1.1.-). Catalysed by 3-hydroxy acid dehydrogenase / malonic semialdehyde reductase: Fleli_2882.
Uracil => UMP. UMP + Diphosphate <=> Uracil + 5-Phospho-alpha-D-ribose 1-diphosphate (R00966, EC 2.4.2.9). Catalysed by uracil phosphoribosyltransferase: Fleli_3722; pyrimidine operon attenuation protein / uracil phosphoribosyltransferase: Fleli_0920, Fleli_1937.
UMP => Uridine. UMP + H2O <=> Uridine + Orthophosphate (R00963, EC 3.1.3.5). Catalysed by 5'/3'-nucleotidase: Fleli_2553.
Uridine => UMP. ATP + Uridine <=> ADP + UMP (R00964, EC 2.7.1.48). Catalysed by uridine kinase: Fleli_3851.
Uridine => UMP. UTP + Uridine <=> UDP + UMP (R00967). Catalysed by uridine kinase: Fleli_3851.
Uridine => UMP. GTP + Uridine <=> GDP + UMP (R00968, EC 2.7.1.48). Catalysed by uridine kinase: Fleli_3851.
Uridine => UMP. ITP + Uridine <=> IDP + UMP (R00970). Catalysed by uridine kinase: Fleli_3851.
Uridine <=> Uracil. Uridine + Orthophosphate <=> Uracil + alpha-D-Ribose 1-phosphate (R01876, EC 2.4.2.3). Catalysed by uridine phosphorylase: Fleli_3257.
Uridine => UMP. dGTP + Uridine <=> dGDP + UMP (R01880). Catalysed by uridine kinase: Fleli_3851.
Uridine => UMP. dTTP + Uridine <=> dTDP + UMP (R02097). Catalysed by uridine kinase: Fleli_3851.
Uridine => UMP. dCTP + Uridine <=> dCDP + UMP (R02327). Catalysed by uridine kinase: Fleli_3851.
Uridine => UMP. dUTP + Uridine <=> dUDP + UMP (R02332). Catalysed by uridine kinase: Fleli_3851.
dUMP => Deoxyuridine. dUMP + H2O <=> Deoxyuridine + Orthophosphate (R02102, EC 3.1.3.5). Catalysed by 5'/3'-nucleotidase: Fleli_2553.
Deoxyuridine => dUMP. ATP + Deoxyuridine <=> ADP + dUMP (R02099, EC 2.7.1.21). Catalysed by thymidine kinase: Fleli_0843.
Deoxyuridine <=> Uracil. Deoxyuridine + Orthophosphate <=> Uracil + 2-Deoxy-D-ribose 1-phosphate (R02484, EC 2.4.2.3). Catalysed by uridine phosphorylase: Fleli_3257.
dTMP => Thymidine. dTMP + H2O <=> Thymidine + Orthophosphate (R01569, EC 3.1.3.5). Catalysed by 5'/3'-nucleotidase: Fleli_2553.
Thymidine => dTMP. ATP + Thymidine <=> ADP + dTMP (R01567, EC 2.7.1.21). Catalysed by thymidine kinase: Fleli_0843.
dTTP => dTMP. dTTP + H2O <=> dTMP + Diphosphate (R11323, EC 3.6.1.-). Catalysed by nucleoside triphosphate pyrophosphatase: Fleli_2213.
UTP => UMP. UTP + H2O <=> UMP + Diphosphate (R00662, EC 3.6.1.-). Catalysed by nucleoside triphosphate pyrophosphatase: Fleli_2213.
CTP => CMP. CTP + H2O <=> CMP + Diphosphate (R00515, EC 3.6.1.-). Catalysed by nucleoside triphosphate pyrophosphatase: Fleli_2213.
Cytidine => CMP. ATP + Cytidine <=> ADP + CMP (R00513, EC 2.7.1.48). Catalysed by uridine kinase: Fleli_3851.
CMP => Cytidine. CMP + H2O <=> Cytidine + Orthophosphate (R00511, EC 3.1.3.5). Catalysed by 5'/3'-nucleotidase: Fleli_2553.
Cytidine => CMP. UTP + Cytidine <=> UDP + CMP (R00516). Catalysed by uridine kinase: Fleli_3851.
CMP <=> CDP. ATP + CMP <=> ADP + CDP (R00512, EC 2.7.4.25). Catalysed by CMP/dCMP kinase: Fleli_1886.
dCMP => Deoxycytidine. dCMP + H2O <=> Deoxycytidine + Orthophosphate (R01664, EC 3.1.3.5). Catalysed by 5'/3'-nucleotidase: Fleli_2553.
dCMP <=> dCDP. ATP + dCMP <=> ADP + dCDP (R01665, EC 2.7.4.25). Catalysed by CMP/dCMP kinase: Fleli_1886.
2'-Deoxy-5-hydroxymethylcytidine-5'-diphosphate => 2'-Deoxy-5-hydroxymethylcytidine-5'-triphosphate. 2'-Deoxy-5-hydroxymethylcytidine-5'-diphosphate + ATP <=> 2'-Deoxy-5-hydroxymethylcytidine-5'-triphosphate + ADP (R00139, EC 2.7.4.6). Catalysed by nucleoside-diphosphate kinase: Fleli_2092.
Deoxycytidine => Deoxyuridine. Deoxycytidine + H2O <=> Deoxyuridine + Ammonia (R02485, EC 3.5.4.5). Catalysed by cytidine deaminase: Fleli_1557.
dCTP => dUTP. dCTP + H2O <=> dUTP + Ammonia (R02325, EC 3.5.4.13). Catalysed by dCTP deaminase: Fleli_2079.
Cytidine => CMP. GTP + Cytidine <=> GDP + CMP (R00517, EC 2.7.1.48). Catalysed by uridine kinase: Fleli_3851.
Cytidine => CMP. dATP + Cytidine <=> dADP + CMP (R01548). Catalysed by uridine kinase: Fleli_3851.
Cytidine => Uridine. Cytidine + H2O <=> Uridine + Ammonia (R01878, EC 3.5.4.5). Catalysed by cytidine deaminase: Fleli_1557.
Cytidine => CMP. dGTP + Cytidine <=> dGDP + CMP (R02091). Catalysed by uridine kinase: Fleli_3851.
Cytidine => CMP. dCTP + Cytidine <=> dCDP + CMP (R02371). Catalysed by uridine kinase: Fleli_3851.
Cytidine => CMP. dUTP + Cytidine <=> dUDP + CMP (R02372). Catalysed by uridine kinase: Fleli_3851.
3'-UMP => Uridine. 3'-UMP + H2O <=> Uridine + Orthophosphate (R01877, EC 3.1.3.6). Catalysed by 5'/3'-nucleotidase: Fleli_2553.
3'-CMP => Cytidine. 3'-CMP + H2O <=> Cytidine + Orthophosphate (R02370, EC 3.1.3.6). Catalysed by 5'/3'-nucleotidase: Fleli_2553.

## Modules complete in this genome
Pyrimidine ribonucleotide biosynthesis, UMP => UDP/UTP,CDP/CTP (M00052)
Deoxyribonucleotide biosynthesis, ADP/GDP/CDP/UDP => dATP/dGTP/dCTP/dUTP (M00053)
